Thiamine diphosphate biosynthesis in Nostoc piscinale CENA21

Class: Cofactor biosynthesis. Proteins placed by automatic annotation (unreviewed entries).

Sub-pathway: thiamine phosphate from 4-amino-2-methyl-5-diphosphomethylpyrimidine and 4-methyl-5-(2-phosphoethyl)-thiazole
Step 1 of 1: thiamine phosphate synthase (EC 2.5.1.3). Genes: thiE (ACX27_29190, A0A0M4U0M8)
  4-methyl-5-(2-phosphooxyethyl)-thiazole + 4-amino-2-methyl-5-(diphosphooxymethyl)pyrimidine + H(+) = thiamine phosphate + diphosphate [RHEA:22328]
  2-(2-carboxy-4-methylthiazol-5-yl)ethyl phosphate + 4-amino-2-methyl-5-(diphosphooxymethyl)pyrimidine + 2 H(+) = thiamine phosphate + CO2 + diphosphate [RHEA:47848]
  2-[(2R,5Z)-2-carboxy-4-methylthiazol-5(2H)-ylidene]ethyl phosphate + 4-amino-2-methyl-5-(diphosphooxymethyl)pyrimidine + 2 H(+) = thiamine phosphate + CO2 + diphosphate [RHEA:47844]

Sub-pathway: thiamine diphosphate from thiamine phosphate
Step 1 of 1: thiamine-phosphate kinase (EC 2.7.4.16). Genes: thiL (ACX27_06650, A0A0M3V4R4)
  thiamine phosphate + ATP = thiamine diphosphate + ADP [RHEA:15913]

Not placed at a step:
Member: phosphomethylpyrimidine synthase (EC 4.1.99.17). Genes: thiC (ACX27_10540, A0A0M4SWP4)
  5-amino-1-(5-phospho-beta-D-ribosyl)imidazole + S-adenosyl-L-methionine = 4-amino-2-methyl-5-(phosphooxymethyl)pyrimidine + CO + 5'-deoxyadenosine + formate + L-methionine + 3 H(+) [RHEA:24840]
Member: thiazole synthase (EC 2.8.1.10); glycine oxidase (EC 1.4.3.19). Genes: thiG (ACX27_02110, A0A0M3V4G9)
  [ThiS sulfur-carrier protein]-C-terminal-Gly-aminoethanethioate + 2-iminoacetate + 1-deoxy-D-xylulose 5-phosphate = [ThiS sulfur-carrier protein]-C-terminal Gly-Gly + 2-[(2R,5Z)-2-carboxy-4-methylthiazol-5(2H)-ylidene]ethyl phosphate + 2 H2O + H(+) [RHEA:26297]
  glycine + O2 + H2O = glyoxylate + H2O2 + NH4(+) [RHEA:11532]
